FAD biosynthesis in Caballeronia calidae

Class: Cofactor biosynthesis. Proteins placed by automatic annotation (unreviewed entries).

Sub-pathway: FAD from FMN
Step 1 of 1: FAD synthase (EC 2.7.7.2); riboflavin kinase (EC 2.7.1.26). Genes: AWB78_05288 (A0A158DKG9)
  FMN + ATP + H(+) = FAD + diphosphate [RHEA:17237]
  riboflavin + ATP = FMN + ADP + H(+) [RHEA:14357]
